Organism: Cricetibacter osteomyelitidis. Proteins placed by automatic annotation (unreviewed entries).

Sub-pathway: D-glycero-alpha-D-manno-heptose 7-phosphate and D-glycero-beta-D-manno-heptose 7-phosphate from sedoheptulose 7-phosphate
Step 1 of 1: D-sedoheptulose-7-phosphate isomerase (EC 5.3.1.28). Genes: gmhA (EDC44_103149, A0A4R2TI95)
  2 D-sedoheptulose 7-phosphate = D-glycero-alpha-D-manno-heptose 7-phosphate + D-glycero-beta-D-manno-heptose 7-phosphate [RHEA:27489]

Pathway: D-glycero-D-manno-heptose 7-phosphate biosynthesis (carbohydrate biosynthesis) in Cricetibacter osteomyelitidis.
